AGORA2 Prevotella salivae DSM 15606: Nucleotide interconversion
Organism: Prevotella salivae DSM 15606
50 reactions and 23 genes.
Reactions are grouped by the subsystem they have in other AGORA2 strains.

- 2,3-cyclic UMP(1-) + H2O -> 3-UMP(2-) + H+ in the cytoplasm. 2,3-Cyclic UMP 3-nucleotidohydrolase (EC 3.1.4.16), encoded by 888832.3.peg.2026 or 888832.3.peg.2344.
- 2,3-Cyclic CMP + H2O -> 3-cmp + H+ in the cytoplasm. 2,3-Cyclic CMP 3-nucleotidohydrolase (EC 3.1.4.16), encoded by 888832.3.peg.2026 or 888832.3.peg.2344.
- 2,3-Cyclic AMP + H2O -> 3-AMP(2-) + H+ in the cytoplasm. 2,3-Cyclic AMP 3-nucleotidohydrolase (EC 3.1.4.16), encoded by 888832.3.peg.2026 or 888832.3.peg.2344.
- 2,3-Cyclic GMP + H2O -> 3-GMP + H+ in the cytoplasm. 2,3-Cyclic GMP 3-nucleotidohydrolase (EC 3.1.4.16), encoded by 888832.3.peg.2026 or 888832.3.peg.2344.
- AMP + ATP <-> 2 ADP in the cytoplasm. Adenylate Kinase (EC 2.7.4.3), encoded by 888832.3.245_17.peg.
- AMP + dTTP <-> ADP + dTDP in the cytoplasm. adenylate kinase (dTTP), encoded by 888832.3.245_17.peg.
- AMP + GTP <-> ADP + GDP in the cytoplasm. Adentylate Kinase (GTP) (EC 2.7.4.10, 2.7.4.4), encoded by 888832.3.245_17.peg.
- L-aspartate + GTP + IMP -> N6-(1,2-Dicarboxyethyl)-AMP + GDP + 2 H+ + phosphate in the cytoplasm. Adenylosuccinate Synthase (EC 6.3.4.4), encoded by 888832.3.2264.peg.
- H2O + adenosine 3,5-bismonophosphate(4-) -> AMP + phosphate in the cytoplasm. 3, 5-Bisphosphate Nucleotidase (EC 3.1.3.7, 3.1.3.97), no gene assigned.
- ATP + Ammonium + UTP -> ADP + CTP + 2 H+ + phosphate in the cytoplasm. CTP Synthase (NH3) (EC 6.3.4.2), encoded by 888832.3.peg.2258.
- AMP + CTP <-> ADP + CDP in the cytoplasm. adenylate kinase (CTP), encoded by 888832.3.245_17.peg.
- ATP + CMP <-> ADP + CDP in the cytoplasm. Cytidylate Kinase (CMP) (EC 2.7.4.14, 2.7.4.25), encoded by 888832.3.peg.115 or 888832.3.peg.82.
- CTP + Reduced thioredoxin -> dCTP + H2O + Oxidized thioredoxin in the cytoplasm. ribonucleoside-triphosphate reductase (CTP) (EC 1.17.4.2), encoded by 888832.3.peg.1740.
- AMP + dCTP <-> ADP + dCDP in the cytoplasm. adenylate kinase (dCTP), encoded by 888832.3.245_17.peg.
- ATP + dCMP <-> ADP + dCDP in the cytoplasm. Cytidylate Kinase (dCMP) (EC 2.7.4.13, 2.7.4.14, 2.7.4.25), encoded by 888832.3.peg.115 or 888832.3.peg.82.
- ATP + Cytidine -> ADP + CMP + H+ in the cytoplasm. ATPcytidine 5-Phosphotransferase (EC 2.7.1.213, 2.7.1.48), encoded by 888832.3.peg.1411 or 888832.3.peg.893.
- Cytidine + GTP -> CMP + GDP + H+ in the cytoplasm. cytidine kinase (GTP) (EC 2.7.1.213, 2.7.1.48), encoded by 888832.3.peg.1411 or 888832.3.peg.893.
- Cytidine + ITP(3-) -> CMP + H+ + IDP(3-) in the cytoplasm. ITPcytidine 5-phosphotransferase (EC 2.7.4.14), encoded by 888832.3.peg.115 or 888832.3.peg.82.
- Cytidine + UTP -> CMP + H+ + UDP in the cytoplasm. UTPcytidine 5-phosphotransferase (EC 2.7.1.48), encoded by 888832.3.peg.1411 or 888832.3.peg.893.
- ATP + Deoxyuridine -> ADP + dUMP + H+ in the cytoplasm. Deoxyuridine Kinase (ATP:Deoxyuridine) (EC 2.7.1.145, 2.7.1.21), encoded by 888832.3.peg.169.
- ATP + dUMP <-> ADP + dUDP in the cytoplasm. ATP:dUMP Phosphotransferase (EC 3.2.1.18), encoded by 888832.3.peg.182.
- AMP + dUTP <-> ADP + dUDP in the cytoplasm. adenylate kinase (dUTP), encoded by 888832.3.245_17.peg.
- Deoxyuridine + phosphate <-> 2-Deoxy-D-ribose 1-phosphate + uracil in the cytoplasm. Deoxyuridine Phosphorylase (EC 2.4.2.1, 2.4.2.2, 2.4.2.3, 2.4.2.4), encoded by 888832.3.peg.2140.
- H2O + IMP + NAD+ -> H+ + NADH + Xanthosine 5-phosphate in the cytoplasm. IMP Dehydrogenase (EC 1.1.1.205), encoded by 888832.3.2572_19.peg.
- ATP + L-glutamine + H2O + Xanthosine 5-phosphate -> AMP + L-glutamate + GMP + 2 H+ + Diphosphate in the cytoplasm. GMP Synthase (EC 6.3.5.2), encoded by 888832.3.1173_17.peg.
- ATP + GMP <-> ADP + GDP in the cytoplasm. Guanylate Kinase (GMP:ATP) (EC 2.7.4.8), encoded by 888832.3.peg.1100.
- dATP + GMP <-> dADP + GDP in the cytoplasm. guanylate kinase (GMPdATP) (EC 2.7.4.8), encoded by 888832.3.peg.1100.
- AMP + dATP <-> ADP + dADP in the cytoplasm. adenylate kinase (dATP), encoded by 888832.3.245_17.peg.
- ATP + dAMP(2-) <-> ADP + dADP in the cytoplasm. ATP:AMP Phosphotransferase Ec:2.7.4.11, encoded by 888832.3.peg.245.
- GMP + H2O -> Guanosine + phosphate in the cytoplasm. 5-Nucleotidase (GMP) (EC 3.1.3.5), encoded by 888832.3.peg.2026 or 888832.3.peg.2344 or (888832.3.peg.254 and 888832.3.peg.255).
- H2O + Xanthosine 5-phosphate -> phosphate + xanthosine in the cytoplasm. 5-Nucleotidase (XMP) (EC 3.1.3.5), encoded by 888832.3.peg.2026 or 888832.3.peg.2344 or (888832.3.peg.254 and 888832.3.peg.255).
- phosphate + xanthosine <-> alpha-D-Ribose 1-phosphate + Xanthine in the cytoplasm. Purine-Nucleoside Phosphorylase (Xanthosine) (EC 2.4.2.-, 2.4.2.1), encoded by 888832.3.peg.2140.
- Adenosine + phosphate <-> Adenine + alpha-D-Ribose 1-phosphate in the cytoplasm. Purine-Nucleoside Phosphorylase (Adenosine) (EC 2.4.2.1), encoded by 888832.3.peg.2140.
- AMP + H2O -> Adenosine + phosphate in the cytoplasm. 5-Nucleotidase (AMP) (EC 3.1.3.5), encoded by 888832.3.peg.2026 or 888832.3.peg.2344 or (888832.3.peg.254 and 888832.3.peg.255).
- H2O + Guanosine 3,5-bis(diphosphate) -> GDP + Diphosphate in the cytoplasm. guanosine-3,5-bis(diphosphate) 3-diphosphatase (EC 3.1.7.2), encoded by 888832.3.peg.1593.
- ATP + Reduced thioredoxin -> dATP + H2O + Oxidized thioredoxin in the cytoplasm. ribonucleoside-triphosphate reductase (ATP) (EC 1.17.4.2), encoded by 888832.3.peg.1740.
- GTP + Reduced thioredoxin -> dGTP + H2O + Oxidized thioredoxin in the cytoplasm. ribonucleoside-triphosphate reductase (GTP) (EC 1.17.4.2), encoded by 888832.3.peg.1740.
- AMP + dGTP <-> ADP + dGDP in the cytoplasm. adenylate kinase (dGTP), encoded by 888832.3.245_17.peg.
- ATP + dGMP <-> ADP + dGDP in the cytoplasm. Deoxyguanylate Kinase (dGMP:ATP) (EC 2.7.4.12, 2.7.4.13, 2.7.4.8), encoded by 888832.3.peg.1100.
- dGTP + H2O -> Deoxyguanosine + triphosphate(5-) in the cytoplasm. Nucleoside triphosphate tripolyhydrolase (EC 3.1.5.1), encoded by 888832.3.peg.585.
- ATP + Deoxyguanosine -> ADP + dGMP + H+ in the cytoplasm. ATP:Deoxyguanosine 5-Phosphotransferase (EC 2.7.1.113), encoded by (888832.3.peg.267 and 888832.3.peg.268) or (888832.3.peg.267 and 888832.3.peg.268).
- dGMP + H2O -> Deoxyguanosine + phosphate in the cytoplasm. 5-Nucleotidase (dGMP) (EC 3.1.3.5, 3.1.3.89), encoded by 888832.3.peg.2026 or 888832.3.peg.2344 or (888832.3.peg.254 and 888832.3.peg.255).
- AMP + triphosphate(5-) <-> ADP + Diphosphate in the cytoplasm. adenylate kinase (Inorganic triphosphate) (EC 2.7.4.3), encoded by 888832.3.peg.245.
- Reduced thioredoxin + UTP -> dUTP + H2O + Oxidized thioredoxin in the cytoplasm. ribonucleoside-triphosphate reductase (UTP) (EC 1.17.4.2), encoded by 888832.3.peg.1740.
- ATP + Thymidine -> ADP + dTMP + H+ in the cytoplasm. Thymidine Kinase (ATP:Thymidine) (EC 2.7.1.145, 2.7.1.21), encoded by 888832.3.peg.169.
- ATP + dTMP -> ADP + dTDP in the cytoplasm. DTMP Kinase (EC 2.7.4.12, 2.7.4.13, 2.7.4.9), no gene assigned.
- ATP + UMP <-> ADP + UDP in the cytoplasm. UMP Kinase (EC 2.7.4.14, 2.7.4.22, 2.7.4.4), encoded by 888832.3.peg.182.
- AMP + UTP <-> ADP + UDP in the cytoplasm. Uridine triphosphate:AMP phosphotransferase (EC 2.7.4.10), encoded by 888832.3.245_17.peg.
- ATP + 2-deoxyadenosine -> ADP + dAMP(2-) + H+ in the cytoplasm. Deoxyadenosine Kinase (EC 2.7.1.145, 2.7.1.74, 2.7.1.76), encoded by (888832.3.peg.267 and 888832.3.peg.268) or (888832.3.peg.267 and 888832.3.peg.268).
- dAMP(2-) + H2O -> 2-deoxyadenosine + phosphate in the cytoplasm. 5-Nucleotidase (dAMP) (EC 3.1.3.5, 3.1.3.89), encoded by 888832.3.peg.2026 or 888832.3.peg.2344 or (888832.3.peg.254 and 888832.3.peg.255).

Genes: 888832.3.peg.2026, 888832.3.peg.2344, 888832.3.245_17.peg, 888832.3.peg.245, 888832.3.2264.peg, 888832.3.peg.2258, 888832.3.peg.1411, 888832.3.peg.893, 888832.3.peg.115, 888832.3.peg.82, 888832.3.peg.267, 888832.3.peg.268, 888832.3.peg.1100, 888832.3.peg.169, 888832.3.peg.2140, 888832.3.1173_17.peg, 888832.3.2572_19.peg, 888832.3.peg.254, 888832.3.peg.255, 888832.3.peg.585, 888832.3.peg.1593, 888832.3.peg.1740, 888832.3.peg.182